Phosphatidylglycerol biosynthesis in Serpentinicella alkaliphila

Class: Phospholipid metabolism. Proteins placed by automatic annotation (unreviewed entries).

Sub-pathway: phosphatidylglycerol from CDP-diacylglycerol
Step 1 of 2: CDP-diacylglycerol--glycerol-3-phosphate 1-phosphatidyltransferase (EC 2.7.8.5). Genes: EDD79_10661 (A0A4R2T2H5), EDD79_10079 (A0A4R2TL45)
  a CDP-1,2-diacyl-sn-glycerol + sn-glycerol 3-phosphate = a 1,2-diacyl-sn-glycero-3-phospho-(1'-sn-glycero-3'-phosphate) + CMP + H(+) [RHEA:12593]

Not placed at a step:
Other members. Genes: EDD79_105713 (A0A4R2SYW6)
